Organism: Elaeis guineensis
Source: MapMan bin assignment (PLAZA 5.0)

Genes assigned to this bin (9):
p5.00_sc00005_p0287, p5.00_sc00018_p0253, p5.00_sc00019_p0249, p5.00_sc00020_p0135, p5.00_sc00023_p0111, p5.00_sc00058_p0073, p5.00_sc00064_p0083, p5.00_sc00105_p0041, p5.00_sc11012_p0001

MapMan bin: Protein modification > phosphorylation > TKL protein kinase superfamily > protein kinase (LRR-III)
Identifier: 18.4.1.3
Parent bin: Protein modification > phosphorylation > TKL protein kinase superfamily
